Protein modification > phosphorylation > TKL protein kinase superfamily > protein kinase (LRR-II)
Carica papaya, MapMan bin assignment (PLAZA 5.0)

Identifier: 18.4.1.2
Parent bin: Protein modification > phosphorylation > TKL protein kinase superfamily

Genes assigned to this bin (8):
Cpa.g.sc37.65, Cpa.g.sc69.77, Cpa.g.sc53.14, Cpa.g.sc220.14, Cpa.g.sc70.4, Cpa.g.sc66.123, Cpa.g.sc199.7, Cpa.g.sc386.3
